L-cysteine biosynthesis in Clavibacter sepedonicus

Class: Amino-acid biosynthesis. Proteins placed by automatic annotation (unreviewed entries).

Sub-pathway: L-cysteine from L-homocysteine and L-serine
Step 1 of 2: cystathionine beta-synthase (EC 4.2.1.22). Genes: CMS0127 (B0RID7)
  L-homocysteine + L-serine = L,L-cystathionine + H2O [RHEA:10112]
